EMBL GEMs Desulfonatronospira thiodismutans ASO3 1: Nucleotide Metabolism
Organism: Desulfonatronospira thiodismutans ASO3 1
3 reactions and 3 genes.
The model file names no subsystems; reactions are grouped by the subsystem or pathway that their identifiers have in BiGG, VMH, KEGG or MetaCyc, so a group may be only a fragment of its pathway.

reaction | equation | compartment | EC | gene rule | PMID
ADK2: Adenylate kinase (Inorganic triphosphate) | AMP + Inorganic triphosphate ⇌ ADP + Diphosphate | cytosol | 2.7.4.3 | WP_008870962.1 | -
CMPDAi: CMP deaminase | CMP + H+ + H2O → Ammonium + UMP | cytosol | 3.5.4.12 | WP_008870403.1 | -
CTPS1: CTP synthase  NH3 | ATP + Ammonium + UTP → ADP + CTP + 2 H+ + Phosphate | cytosol | 6.3.4.2 | WP_008870963.1 | -

Genes: WP_008870962.1, WP_008870403.1, WP_008870963.1